L-arginine biosynthesis in Spodoptera exigua

Class: Amino-acid biosynthesis. Proteins placed by automatic annotation (unreviewed entries).

Sub-pathway: L-arginine from L-ornithine and carbamoyl phosphate
Step 2 of 3: argininosuccinate synthase (EC 6.3.4.5). Genes: HW555_006033 (A0A835L6W7)
  L-citrulline + L-aspartate + ATP = 2-(N(omega)-L-arginino)succinate + AMP + diphosphate + H(+) [RHEA:10932]
